Organism: Rhododendron williamsianum. Proteins placed by automatic annotation (unreviewed entries).

Member: cellulose synthase (UDP-forming) (EC 2.4.1.12). Genes: C3L33_21491 (A0A6A4KLM9), C3L33_21534 (A0A6A4KTI5), C3L33_15875 (A0A6A4L3Z0), C3L33_15604 (A0A6A4LCQ2), C3L33_08282 (A0A6A4LP55), C3L33_05531 (A0A6A4M4U9), C3L33_04265 (A0A6A4M5S6)
  [(1->4)-beta-D-glucosyl](n) + UDP-alpha-D-glucose = [(1->4)-beta-D-glucosyl](n+1) + UDP + H(+) [RHEA:19929]

Pathway: plant cellulose biosynthesis (glycan metabolism) in Rhododendron williamsianum.
